Organism: Syphacia muris. Proteins placed by automatic annotation (unreviewed entries).

Other members. Genes: A0A0N5A7U3, A0A0N5A994, A0A0N5AAC5, A0A0N5ABH1, A0A0N5ABT2, A0A0N5ACJ6, A0A0N5AEM0, A0A0N5AFQ6, A0A0N5AJ55, A0A0N5AJZ5, A0A0N5AKU4, A0A0N5AMT2, A0A0N5ANF8, A0A0N5ANX5, A0A0N5AR03, A0A0N5ARP8, A0A0N5ATN3, A0A0N5AU78, A0A0N5AU96, A0A0N5AUH3, A0A0N5AV65, A0A0N5AYI4, A0A158R3T7, A0A158R3Y8, A0A158R508, A0A158R559, A0A158R5B5, A0A158R5P9, A0A158R671, A0A158R6B5, A0A158R6C1

Pathway: protein ubiquitination (protein modification) in Syphacia muris.
